Organism: Physcomitrium patens
Source: MapMan bin assignment (MapMan store resource 542)

Genes assigned to this bin (2):
- pp3c15_5220v3.1
- pp3c15_5210v3.1

MapMan bin: RNA processing > RNA modification > tRNA maturation > tRNA methylation > tRNA cytidine-methyltransferase (TRM4)
Identifier: 16.2.4.12.9
Parent bin: RNA processing > RNA modification > tRNA maturation > tRNA methylation
